# Styrene degradation - Pandoraea sputorum
KEGG pathway pspu00643
Organism: Pandoraea sputorum (Prokaryotes > Bacteria > Betaproteobacteria > Pandoraea)
Genes are placed on KEGG's reference pathway by orthology. The organism may not use every step.
Only part of this genome's gene assignments is listed here.
Class: Metabolism > Xenobiotics biodegradation and metabolism

Reactions:
- Homogentisate => 4-Maleylacetoacetate. Homogentisate + Oxygen <=> 4-Maleylacetoacetate (R02519, EC 1.13.11.5). Catalysed by homogentisate 1,2-dioxygenase: NA29_14865.
- 4-Fumarylacetoacetate => Fumarate + Acetoacetate. Acetoacetate + Fumarate <=> 4-Fumarylacetoacetate + H2O (R01364, EC 3.7.1.2). Catalysed by fumarylacetoacetase: NA29_14870; fumarylacetoacetate (FAA) hydrolase: NA29_06460.
- Acrylamide => Acrylic acid. Acrylic acid + Ammonia <=> Acrylamide + H2O (R05551, EC 3.5.1.4). Catalysed by amidase: NA29_08535, amiE (NA29_12985), NA29_15270.
- 2-Phenylacetamide => Phenylacetic acid. 2-Phenylacetamide + H2O <=> Phenylacetic acid + Ammonia (R02540, EC 3.5.1.4). Catalysed by amidase: NA29_08535, amiE, NA29_15270.
